L-proline biosynthesis in Alkalispirillum mobile

Class: Amino-acid biosynthesis. Proteins placed by automatic annotation (unreviewed entries).

Sub-pathway: L-glutamate 5-semialdehyde from L-glutamate
Step 1 of 2: glutamate 5-kinase (EC 2.7.2.11). Genes: proB (DFR31_1728, A0A498C8J1)
  L-glutamate + ATP = L-glutamyl 5-phosphate + ADP [RHEA:14877]
Step 2 of 2: glutamate-5-semialdehyde dehydrogenase (EC 1.2.1.41). Genes: proA (DFR31_1275, A0A498C8C4)
  L-glutamate 5-semialdehyde + phosphate + NADP(+) = L-glutamyl 5-phosphate + NADPH + H(+) [RHEA:19541]

Sub-pathway: L-proline from L-glutamate 5-semialdehyde
Step 1 of 1: pyrroline-5-carboxylate reductase (EC 1.5.1.2). Genes: proC (DFR31_1343, A0A498C8F4)
  L-proline + NADP(+) = (S)-1-pyrroline-5-carboxylate + NADPH + 2 H(+) [RHEA:14109]
  L-proline + NAD(+) = (S)-1-pyrroline-5-carboxylate + NADH + 2 H(+) [RHEA:14105]
